Sphingolipid metabolism in Tropilaelaps mercedesae

Class: Lipid metabolism. Proteins placed by automatic annotation (unreviewed entries).

Other members. Genes: BIW11_04216 (A0A1V9X9S6), BIW11_06742 (A0A1V9XWQ8), BIW11_06640 (A0A1V9XX97), BIW11_06022 (A0A1V9XZY4)
